A KEGG organism pathway
Organism: Filifactor alocis (Prokaryotes > Bacteria > Clostridia > Filifactor)
The steps and any description are KEGG's general ones. This genome's genes are matched to them by orthology.
Only part of this genome's gene assignments is listed here.

## Reactions
D-Fructose 6-phosphate => D-Fructose 1,6-bisphosphate. ATP + D-Fructose 6-phosphate <=> ADP + D-Fructose 1,6-bisphosphate (R00756, EC 2.7.1.11). Catalysed by 6-phosphofructokinase 1: pfkA (HMPREF0389_00386).
D-Fructose 1,6-bisphosphate => D-Fructose 6-phosphate. D-Fructose 1,6-bisphosphate + H2O <=> D-Fructose 6-phosphate + Orthophosphate (R00762, EC 3.1.3.11). Catalysed by fructose-1,6-bisphosphatase II: glpX (HMPREF0389_01583).
D-Fructose 1,6-bisphosphate <=> D-Glyceraldehyde 3-phosphate. D-Fructose 1,6-bisphosphate <=> Glycerone phosphate + D-Glyceraldehyde 3-phosphate (R01068, EC 4.1.2.13). Catalysed by fructose-bisphosphate aldolase, class I: HMPREF0389_00042.
D-Glyceraldehyde 3-phosphate <=> Glycerone phosphate (R01015, EC 5.3.1.1). Catalysed by triosephosphate isomerase (TIM): tpiA (HMPREF0389_00565).
D-Fructose 1-phosphate <=> Glycerone phosphate + D-Glyceraldehyde (R02568, EC 4.1.2.13). Catalysed by fructose-bisphosphate aldolase, class I: HMPREF0389_00042.
D-Allose 6-phosphate <=> D-Allulose 6-phosphate (R09030, EC 5.3.1.6). Catalysed by ribose 5-phosphate isomerase B: rpiB (HMPREF0389_00434).

This pathway is Fructose and mannose metabolism - Filifactor alocis.
KEGG pathway faa00051
Class: Metabolism > Carbohydrate metabolism
